A KEGG organism pathway
Organism: Maioricimonas rarisocia (Prokaryotes > Bacteria > Planctomycetota > Maioricimonas)
Genes are placed on KEGG's reference pathway by orthology. The organism may not use every step.

[Reaction sequence 1 (genes listed for only part of it)]
(1) D-Galactose <=> alpha-D-Galactose (R10619, EC 5.1.3.3). Catalysed by aldose 1-epimerase: mro_1 (Mal4_07020), mro_2 (Mal4_07670), galM (Mal4_49960).
(2) alpha-D-Galactose => alpha-D-Galactose 1-phosphate. Reaction R01092. No gene is listed for this step.
(3) alpha-D-Galactose 1-phosphate + UDP-glucose <=> UDP-alpha-D-galactose + D-Glucose 1-phosphate. UDP-glucose + alpha-D-Galactose 1-phosphate <=> D-Glucose 1-phosphate + UDP-alpha-D-galactose (R00955, EC 2.7.7.12). Catalysed by UDPglucose--hexose-1-phosphate uridylyltransferase: galT_1 (Mal4_06540), galT_2 (Mal4_46960).
(4) UDP-alpha-D-galactose <=> UDP-glucose. UDP-glucose <=> UDP-alpha-D-galactose (R00291, EC 5.1.3.2). Catalysed by UDP-glucose 4-epimerase: galE_3 (Mal4_49450), Mal4_57170.

[Further reactions]
- D-Galactonate => 2-Dehydro-3-deoxy-D-galactonate. D-Galactonate <=> 2-Dehydro-3-deoxy-D-galactonate + H2O (R03033, EC 4.2.1.6). Catalysed by galactonate dehydratase: dgoD_1 (Mal4_04030), dgoD_2 (Mal4_28540).
- D-Tagatose 6-phosphate <=> D-Tagatose 1,6-bisphosphate. D-Tagatose 6-phosphate + ATP <=> D-Tagatose 1,6-bisphosphate + ADP (R03236, EC 2.7.1.11). Catalysed by ATP-dependent phosphofructokinase / diphosphate-dependent phosphofructokinase: pfkA_1 (Mal4_26620), pfkA1 (Mal4_28800), pfkA_2 (Mal4_38630).
- alpha-D-Glucose <=> alpha-D-Glucose 6-phosphate. ATP + alpha-D-Glucose <=> ADP + alpha-D-Glucose 6-phosphate (R01786, EC 2.7.1.2). Catalysed by glucokinase: glcK_1 (Mal4_25750), glcK_2 (Mal4_43970), glcK_3 (Mal4_59110).
- Sucrose => D-Glucose + D-Fructose. Sucrose + H2O <=> D-Fructose + D-Glucose (R00801, EC 3.2.1.26). Catalysed by beta-fructofuranosidase: Mal4_54770.
- Raffinose => Melibiose. Raffinose + H2O <=> Melibiose + D-Fructose (R02410, EC 3.2.1.26). Catalysed by beta-fructofuranosidase: Mal4_54770.
- Stachyose => D-Gal alpha 1->6D-Gal alpha 1->6D-Glucose. Stachyose + H2O <=> D-Gal alpha 1->6D-Gal alpha 1->6D-Glucose + D-Fructose (R03635, EC 3.2.1.26). Catalysed by beta-fructofuranosidase: Mal4_54770.
- D-Glucose 1-phosphate <=> alpha-D-Glucose 6-phosphate (R00959, EC 5.4.2.2). Catalysed by phosphoglucomutase: pgcA (Mal4_07150).

Name of this pathway: Galactose metabolism - Maioricimonas rarisocia
KEGG pathway mri00052
Class: Metabolism > Carbohydrate metabolism
